GMP biosynthesis in Heliorestis convoluta

Class: Purine metabolism. Proteins placed by automatic annotation (unreviewed entries).

Sub-pathway: GMP from XMP (L-Gln route)
Step 1 of 1: GMP synthase (glutamine-hydrolyzing) (EC 6.3.5.2). Genes: guaA (FTV88_0473, A0A5Q2N097)
  XMP + L-glutamine + ATP + H2O = GMP + L-glutamate + AMP + diphosphate + 2 H(+) [RHEA:11680]
